Protoheme biosynthesis in Hallella colorans

Class: Porphyrin-containing compound metabolism. Proteins placed by automatic annotation (unreviewed entries).

Member: coproporphyrinogen III oxidase (coproporphyrin-forming) (EC 1.3.3.15). Genes: C7379_103118 (A0A2U0UK19)
  coproporphyrinogen III + 3 O2 = coproporphyrin III + 3 H2O2 [RHEA:43436]
